Asparagine biosynthesis in Psychroserpens ponticola MSW6

Genome GCF_023556315.2 (Bacteroidota); 1 of 2 orthologous groups present.

- AsnB, Asparagine synthetase B (glutamine-hydrolyzing) (COG0367; EC 6.3.5.4): MUN68_RS02735 (WP_249994820.1, 553 aa), MUN68_RS06285 (WP_249994048.1, 632 aa), MUN68_RS06290 (WP_249994050.1, 616 aa), MUN68_RS13790 (WP_249996878.1, 632 aa)
  L-aspartate + L-glutamine + ATP + H2O = L-asparagine + L-glutamate + AMP + diphosphate + H(+)
Not found in this genome: AsnA (COG2502)
